Sucrose biosynthesis in Trema andersonii

Class: Glycan biosynthesis. Proteins placed by automatic annotation (unreviewed entries).

Sub-pathway: sucrose from D-fructose 6-phosphate and UDP-alpha-D-glucose
Step 1 of 2: sucrose-phosphate synthase (EC 2.4.1.14). Genes: PanWU01x14_367320 (A0A2P5A5E5), PanWU01x14_340840 (A0A2P5AEC9), PanWU01x14_279610 (A0A2P5B1N9), PanWU01x14_074750 (A0A2P5DDF7)
  beta-D-fructose 6-phosphate + UDP-alpha-D-glucose = sucrose 6(F)-phosphate + UDP + H(+) [RHEA:22172]
Step 2 of 2: sucrose-phosphate phosphatase (EC 3.1.3.24). Genes: PanWU01x14_351950 (A0A2P5AAF7), PanWU01x14_284520 (A0A2P5AZU4)
  sucrose 6(F)-phosphate + H2O = sucrose + phosphate [RHEA:19289]
